Pathway: Tryptophan metabolism - Vagococcus lutrae
KEGG pathway vlu00380
Organism: Vagococcus lutrae (Prokaryotes > Bacteria > Bacilli > Vagococcus)
The steps and any description are KEGG's general ones. This genome's genes are matched to them by orthology.
Only part of this genome's gene assignments is listed here.
Class: Metabolism > Amino acid metabolism

[Reactions]
  2-Oxoadipate => Glutaryl-CoA. 2-Oxoadipate + CoA + NAD+ <=> Glutaryl-CoA + CO2 + NADH + H+ (R01933, EC 1.2.1.-). Catalysed by dihydrolipoyl dehydrogenase: lpdA (M2919_00525), lpdA (M2919_02365), lpdA (M2919_04645).
  Acetoacetyl-CoA => Acetyl-CoA. 2 Acetyl-CoA <=> CoA + Acetoacetyl-CoA (R00238, EC 2.3.1.9). Catalysed by acetyl-CoA C-acetyltransferase: M2919_08380.
